One subsystem of Gut microbiome atlas model msp_1636, a genome-scale metabolic model of unclassified Prevotella (metagenomic species pangenome msp_1636): 15 reactions.
The model file names no subsystems; reactions are grouped by the subsystem or pathway that their identifiers have in BiGG, VMH, KEGG or MetaCyc, so a group may be only a fragment of its pathway.

reaction | equation | compartment | EC | gene rule | PMID
L-Glutamate:NADP+ oxidoreductase (deaminating) | NADPH + NH3 + 2-Oxoglutarate + H+ => H2O + NADP + L-Glutamate | cytosol | 1.4.1.3, 1.4.1.4 | - | -
L-Glutamate:ammonia ligase (ADP-forming) | ATP + NH3 + L-Glutamate => ADP + Phosphate + L-Glutamine + H+ | cytosol | 6.3.1.2 | - | -
L-Glutamate:NADP+ oxidoreductase (transaminating) | NADPH + 2-Oxoglutarate + L-Glutamine + H+ => NADP + 2 L-Glutamate | cytosol | 1.4.1.13 | - | -
L-Aspartate:2-oxoglutarate aminotransferase | 2-Oxoglutarate + L-Aspartate <=> L-Glutamate + Oxaloacetate | cytosol | 2.6.1.1 | - | -
4-Aminobutanoate:2-oxoglutarate aminotransferase | 2-Oxoglutarate + GABA <=> L-Glutamate + 4-Oxobutanoate | cytosol | 2.6.1.19 | - | -
L-Glutamine amidohydrolase | H2O + L-Glutamine => NH3 + L-Glutamate | cytosol | 3.5.1.2, 3.5.1.38, 6.3.5.5 | - | -
L-aspartate:L-glutamine amido-ligase (AMP-forming) | H2O + ATP + L-Aspartate + L-Glutamine => PPi + AMP + L-Glutamate + L-Asparagine | cytosol | 6.3.5.4 | - | -
L-Asparagine amidohydrolase | H2O + L-Asparagine => NH3 + L-Aspartate | cytosol | 3.5.1.1, 3.5.1.38 | - | -
L-Aspartic acid:oxygen oxidoreductase (deaminating) | H2O + O2 + L-Aspartate => NH3 + H2O2 + Oxaloacetate | cytosol | 1.4.3.2, 1.4.3.16 | - | -
L-Aspartate:ammonia ligase (AMP-forming) | ATP + NH3 + L-Aspartate => PPi + AMP + L-Asparagine | cytosol | 6.3.1.1 | - | -
L-Aspartate ammonia-lyase | L-Aspartate => NH3 + Fumarate | cytosol | 3.5.1.38, 4.3.1.1 | - | -
L-Citrulline:L-aspartate ligase (AMP-forming) | ATP + L-Aspartate + Citrulline <=> PPi + AMP + L-Argininosuccinate | cytosol | 6.3.4.5 | - | -
N-(L-Argininosuccinate) arginie-lyase | L-Argininosuccinate => L-Arginine + Fumarate | cytosol | 4.3.2.1 | - | -
L-Glutamine:D-fructose-6-phosphate aminotransferase (hexose | L-Glutamine + D-fructose-6-phosphate => L-Glutamate + D-Glucosamine phosphate | cytosol | 2.6.1.16 | - | -
L-Alanine:NAD+ oxidoreductase (deaminating) | NADH + NH3 + Pyruvate + H+ => H2O + NAD + L-Alanine | cytosol | 1.4.1.1 | - | -

Subsystem: Alanine, aspartate and glutamate metabolism